Organism: Sus scrofa

Receptors in cell-cell communication lists:
1. GRPR: listed by ConnectomeDB2025; inferred from the human pair; PMID 1720612
2. NMBR (Neuromedin-B receptor): listed by ConnectomeDB2025; inferred from the human pair; PMID 10454496, 7838118, 8253343, 8392057

Ligand: NMB
Protein name: Neuromedin-B